L-lysine biosynthesis via DAP pathway in Arthrobacter terricola

Class: Amino-acid biosynthesis. Proteins placed by automatic annotation (unreviewed entries).

Sub-pathway: (S)-tetrahydrodipicolinate from L-aspartate
Step 1 of 4: aspartate kinase (EC 2.7.2.4). Genes: E1809_18435 (A0A4R5KAS8), E1809_04375 (A0A4R5KWK6)
  L-aspartate + ATP = 4-phospho-L-aspartate + ADP [RHEA:23776]
Step 2 of 4: aspartate-semialdehyde dehydrogenase (EC 1.2.1.11). Genes: asd (E1809_01290, A0A4V6PIM5)
  L-aspartate 4-semialdehyde + phosphate + NADP(+) = 4-phospho-L-aspartate + NADPH + H(+) [RHEA:24284]
Step 3 of 4: 4-hydroxy-tetrahydrodipicolinate synthase (EC 4.3.3.7). Genes: dapA (E1809_23585, A0A4R5K6H8), dapA (E1809_14725, A0A4R5KHP5), dapA (E1809_03885, A0A4R5KYH9)
  L-aspartate 4-semialdehyde + pyruvate = (2S,4S)-4-hydroxy-2,3,4,5-tetrahydrodipicolinate + H2O + H(+) [RHEA:34171]
Step 4 of 4: 4-hydroxy-tetrahydrodipicolinate reductase (EC 1.17.1.8). Genes: dapB (E1809_03870, A0A4R5L0X4)
  (S)-2,3,4,5-tetrahydrodipicolinate + NAD(+) + H2O = (2S,4S)-4-hydroxy-2,3,4,5-tetrahydrodipicolinate + NADH + H(+) [RHEA:35323]
  (S)-2,3,4,5-tetrahydrodipicolinate + NADP(+) + H2O = (2S,4S)-4-hydroxy-2,3,4,5-tetrahydrodipicolinate + NADPH + H(+) [RHEA:35331]

Sub-pathway: LL-2,6-diaminopimelate from (S)-tetrahydrodipicolinate (succinylase route)
Step 1 of 3: 2,3,4,5-tetrahydropyridine-2,6-dicarboxylate N-succinyltransferase (EC 2.3.1.117). Genes: dapD (E1809_24455, A0A4R5K570), dapD (E1809_00115, A0A4R5L1X0)
  (S)-2,3,4,5-tetrahydrodipicolinate + succinyl-CoA + H2O = (S)-2-succinylamino-6-oxoheptanedioate + CoA [RHEA:17325]
Step 3 of 3: succinyl-diaminopimelate desuccinylase (EC 3.5.1.18). Genes: E1809_17725 (A0A4R5KBZ3)
  N-succinyl-(2S,6S)-2,6-diaminopimelate + H2O = (2S,6S)-2,6-diaminopimelate + succinate [RHEA:22608]

Sub-pathway: DL-2,6-diaminopimelate from LL-2,6-diaminopimelate
Step 1 of 1: diaminopimelate epimerase (EC 5.1.1.7). Genes: dapF (E1809_24440, A0A4R5K5Z1), dapF (E1809_03960, A0A4R5KZS7)
  (2S,6S)-2,6-diaminopimelate = meso-2,6-diaminopimelate [RHEA:15393]

Sub-pathway: L-lysine from DL-2,6-diaminopimelate
Step 1 of 1: diaminopimelate decarboxylase (EC 4.1.1.20). Genes: lysA (E1809_24435, A0A4R5K745), lysA (E1809_09565, A0A4R5KMV0)
  meso-2,6-diaminopimelate + H(+) = L-lysine + CO2 [RHEA:15101]
